One subsystem of KBase model GCF_001278035.1, a genome-scale metabolic model of Sphingopyxis sp. 113P3: 38 reactions and 29 genes.
The model file names no subsystems; reactions are grouped by the subsystem or pathway that their identifiers have in BiGG, VMH, KEGG or MetaCyc, so a group may be only a fragment of its pathway.

- PRPP + HYXN → PPi + H+ + IMP in the cytosol. IMP:diphosphate phospho-D-ribosyltransferase (EC 2.4.2.8), encoded by LH20_RS16025.
- GTP + L-Aspartate + IMP → Phosphate + GDP + 2 H+ + Adenylosuccinate in the cytosol. IMP:L-aspartate ligase (GDP-forming) (EC 6.3.4.4), encoded by LH20_RS01540.
- Adenylosuccinate ⇌ AMP + Fumarate in the cytosol. N6-(1,2-dicarboxyethyl)AMP AMP-lyase (fumarate-forming) (EC 4.3.2.2), encoded by LH20_RS12095.
- SAICAR ⇌ H+ + Fumarate + AICAR in the cytosol. 1-(5'-Phosphoribosyl)-5-amino-4-(N-succinocarboxamide)-imidazole AMP-lyase (EC 4.3.2.2), encoded by LH20_RS12095.
- 10-Formyltetrahydrofolate + AICAR ⇌ Tetrahydrofolate + FAICAR in the cytosol. 10-Formyltetrahydrofolate:5'-phosphoribosyl-5-amino-4-imidazolecarboxamide formyltransferase (EC 2.1.2.3), encoded by LH20_RS01040.
- 10-Formyltetrahydrofolate + GAR ⇌ H+ + Tetrahydrofolate + N-Formyl-GAR in the cytosol. 10-Formyltetrahydrofolate:5'-phosphoribosylglycinamide formyltransferase (EC 2.1.2.2), encoded by LH20_RS11530.
- H2O + ATP + L-Glutamine + N-Formyl-GAR → ADP + Phosphate + L-Glutamate + H+ + 5'-Phosphoribosylformylglycinamidine in the cytosol. 5'-Phosphoribosylformylglycinamide:L-glutamine amido-ligase (ADP-forming) (EC 6.3.5.3), encoded by LH20_RS15685 and LH20_RS14880 and LH20_RS14875.
- ATP + 5'-Phosphoribosylformylglycinamidine ⇌ ADP + Phosphate + H+ + AIR in the cytosol. 2-(Formamido)-N1-(5-phosphoribosyl)acetamidine cyclo-ligase (ADP-forming) (EC 6.3.3.1), encoded by LH20_RS11535.
- H2O + IMP ⇌ FAICAR in the cytosol. IMP 1,2-hydrolase (decyclizing) (EC 2.1.2.3, 3.5.4.10), encoded by LH20_RS01040.
- H2O + NAD + IMP ⇌ NADH + H+ + XMP in the cytosol. IMP:NAD+ oxidoreductase (EC 1.1.1.205), encoded by LH20_RS06835.
- ATP + NH3 + XMP → PPi + AMP + 3 H+ + GMP in the cytosol. Xanthosine-5'-phosphate:ammonia ligase (AMP-forming) (EC 6.3.4.1, 6.3.5.2), no gene assigned.
- ATP + H+ + GMP ⇌ ADP + GDP in the cytosol. ATP:GMP phosphotransferase (EC 2.7.4.8), encoded by LH20_RS01105.
- H2O + Guanosine 3',5'-bis(diphosphate) → PPi + GDP in the cytosol. guanosine-3',5'-bis(diphosphate) 3'-diphosphohydrolase (EC 3.1.7.2), encoded by LH20_RS16725.
- ATP + AMP + H+ ⇌ 2 ADP in the cytosol. ATP:AMP phosphotransferase (EC 2.7.4.3), encoded by LH20_RS20850.
- H2O + AMP ⇌ ribose-5-phosphate + Adenine in the cytosol. AMP phosphoribohydrolase (EC 3.2.2.4), encoded by LH20_RS16180.
- PRPP + Adenine → PPi + AMP + H+ in the cytosol. AMP:diphosphate phospho-D-ribosyltransferase (EC 2.4.2.7, 2.4.2.8), encoded by LH20_RS10375.
- H+ + 5'-Phosphoribosyl-4-carboxy-5-aminoimidazole → CO2 + AIR in the cytosol. 1-(5-Phospho-D-ribosyl)-5-amino-4-imidazolecarboxylate carboxy-lyase (EC 4.1.1.21), encoded by (LH20_RS17935 and LH20_RS17940) or LH20_RS17940 or LH20_RS17935.
- 5-Hydroxy-2-oxo-4-ureido-2,5-dihydro-1H-imidazole-5-carboxylate → CO2 + (R)-Allantoin in the cytosol. rxn04457, no gene assigned.
- H2O + L-Glutamine + PRPP → PPi + L-Glutamate + H+ + 5-Phosphoribosylamine in the cytosol. 5-phosphoribosylamine:diphosphate phospho-alpha-D-ribosyltransferase (glutamate-amidating) (EC 2.4.2.14), encoded by LH20_RS12355.
- ATP + Glycine + 5-Phosphoribosylamine → ADP + Phosphate + H+ + GAR in the cytosol. 5-Phospho-D-ribosylamine:glycine ligase (ADP-forming) (EC 6.3.4.13), encoded by LH20_RS18165.
- ATP + GDP ⇌ ADP + GTP in the cytosol. ATP:GDP phosphotransferase (EC 2.7.4.6), encoded by LH20_RS11515.
- ATP + H+ + dGMP ⇌ ADP + dGDP in the cytosol. ATP:(d)GMP phosphotransferase (EC 2.7.4.12, 2.7.4.8), encoded by LH20_RS01105.
- ATP + dGDP ⇌ ADP + dGTP in the cytosol. ATP:dGDP phosphotransferase (EC 2.7.4.6), encoded by LH20_RS11515.
- PRPP + Guanine → PPi + H+ + GMP in the cytosol. GMP:diphosphate 5-phospho-alpha-D-ribosyltransferase (EC 2.4.2.22, 2.4.2.7, 2.4.2.8), encoded by LH20_RS16025.
- ATP + L-Aspartate + 5'-Phosphoribosyl-4-carboxy-5-aminoimidazole → ADP + Phosphate + H+ + SAICAR in the cytosol. 1-(5-Phosphoribosyl)-5-amino-4-carboxyimidazole:L-aspartate ligase (ADP-forming) (EC 6.3.2.6), encoded by LH20_RS16165.
- PRPP + XAN → PPi + H+ + XMP in the cytosol. XMP:pyrophosphate phosphoribosyltransferase (EC 2.4.2.22, 2.4.2.8), encoded by LH20_RS16025.
- ATP + IDP ⇌ ADP + ITP in the cytosol. ATP:IDP phosphotransferase (EC 2.7.4.6), encoded by LH20_RS11515.
- H2O + ADPribose → AMP + 2 H+ + ribose-5-phosphate in the cytosol. ADPribose ribophosphohydrolase (EC 3.6.1.-, 3.6.1.13, 3.6.1.21), encoded by LH20_RS14725.
- ADP + trdrd → H2O + dADP + trdox in the cytosol. 2'-Deoxyadenosine 5'-diphosphate:oxidized-thioredoxin 2'-oxidoreductase (EC 1.17.4.1), encoded by LH20_RS02875 or LH20_RS02880.
- ATP + H+ + dAMP ⇌ ADP + dADP in the cytosol. ATP:dAMP phosphotransferase (EC 2.7.4.11, 2.7.4.3), encoded by LH20_RS20850.
- ATP + dADP ⇌ ADP + dATP in the cytosol. ATP:dADP phosphotransferase (EC 2.7.4.6), encoded by LH20_RS11515.
- ATP + Sulfate ⇌ PPi + APS in the cytosol. ATP:sulfate adenylyltransferase (EC 2.7.7.4), encoded by LH20_RS12260 or LH20_RS12255.
- ATP + APS ⇌ ADP + 3-phosphoadenylylsulfate + H+ in the cytosol. ATP:adenylylsulfate 3'-phosphotransferase (EC 2.7.1.25), encoded by LH20_RS12255.
- ATP + GTP ⇌ AMP + 2 H+ + Guanosine 5'-triphosphate,3'-diphosphate in the cytosol. ATP:GTP 3'-diphosphotransferase (EC 2.7.6.5), encoded by LH20_RS16725.
- ATP → PPi + H+ + cAMP in the cytosol. ATP diphosphate-lyase (cyclizing; 3',5'-cyclic-AMP-forming) (EC 4.6.1.1), encoded by (LH20_RS03275 and LH20_RS08040) or (LH20_RS03275 and LH20_RS08040).
- GDP + trdrd → H2O + dGDP + trdox in the cytosol. 2'-Deoxyguanosine 5'-diphosphate:oxidized-thioredoxin 2'-oxidoreductase (EC 1.17.4.1), encoded by LH20_RS02875 or LH20_RS02880.
- H2O + H+ + Deoxyadenosine → NH3 + Deoxyinosine in the cytosol. Deoxyadenosine aminohydrolase (EC 3.5.4.4), encoded by LH20_RS16020.
- H2O + H+ + Adenosine → NH3 + Inosine in the cytosol. Adenosine aminohydrolase (EC 3.5.4.4), encoded by LH20_RS16020.

Subsystem: Purine metabolism